XMP biosynthesis via salvage pathway in Halomonas alimentaria

Class: Purine metabolism. Proteins placed by automatic annotation (unreviewed entries).

Sub-pathway: XMP from xanthine
Step 1 of 1: xanthine phosphoribosyltransferase (EC 2.4.2.22); hypoxanthine phosphoribosyltransferase (EC 2.4.2.8). Genes: gpt (GRB96_11780, A0A7X4W652)
  XMP + diphosphate = xanthine + 5-phospho-alpha-D-ribose 1-diphosphate [RHEA:10800]
  IMP + diphosphate = hypoxanthine + 5-phospho-alpha-D-ribose 1-diphosphate [RHEA:17973]
  GMP + diphosphate = guanine + 5-phospho-alpha-D-ribose 1-diphosphate [RHEA:25424]
